Purine biosynthesis in Candidatus Thioglobus NP1

Genome GCF_003326015.1 (Gammaproteobacteria); 15 of 20 orthologous groups present.

- PurF, Glutamine phosphoribosylpyrophosphate amidotransferase (COG0034; EC 2.4.2.14): CRN91_RS02400 (WP_114114859.1, 505 aa)
  5-phospho-beta-D-ribosylamine + L-glutamate + diphosphate = 5-phospho-alpha-D-ribose 1-diphosphate + L-glutamine + H2O
- PurD, Phosphoribosylamine-glycine ligase (COG0151; EC 6.3.4.13): CRN91_RS01715 (WP_114114731.1, 423 aa)
  5-phospho-beta-D-ribosylamine + glycine + ATP = N(1)-(5-phospho-beta-D-ribosyl)glycinamide + ADP + phosphate + H(+)
- PurN, Folate-dependent phosphoribosylglycinamide formyltransferase (COG0299; EC 2.1.2.2): CRN91_RS08075 (WP_114115916.1, 202 aa)
  N(1)-(5-phospho-beta-D-ribosyl)glycinamide + (6R)-10-formyltetrahydrofolate = N(2)-formyl-N(1)-(5-phospho-beta-D-ribosyl)glycinamide + (6S)-5,6,7,8-tetrahydrofolate + H(+)
- PurL1, Phosphoribosylformylglycinamidine (FGAM) synthase, synthetase domain (COG0046; EC 6.3.5.3): CRN91_RS07235 (WP_114115759.1, 1279 aa)
  N(2)-formyl-N(1)-(5-phospho-beta-D-ribosyl)glycinamide + L-glutamine + ATP + H2O = 2-formamido-N(1)-(5-O-phospho-beta-D-ribosyl)acetamidine + L-glutamate + ADP + phosphate + H(+)
- PurL2, Phosphoribosylformylglycinamidine (FGAM) synthase, glutamine amidotransferase domain (COG0047; EC 6.3.5.3): CRN91_RS07235 (WP_114115759.1, 1279 aa)
  N(2)-formyl-N(1)-(5-phospho-beta-D-ribosyl)glycinamide + L-glutamine + ATP + H2O = 2-formamido-N(1)-(5-O-phospho-beta-D-ribosyl)acetamidine + L-glutamate + ADP + phosphate + H(+)
- PurM, Phosphoribosylaminoimidazole (AIR) synthetase (COG0150; EC 6.3.3.1): CRN91_RS08070 (WP_114115915.1, 333 aa)
  2-formamido-N(1)-(5-O-phospho-beta-D-ribosyl)acetamidine + ATP = 5-amino-1-(5-phospho-beta-D-ribosyl)imidazole + ADP + phosphate + H(+)
- PurK, Phosphoribosylaminoimidazole carboxylase (NCAIR synthetase) (COG0026; EC 6.3.4.18): CRN91_RS03675 (WP_114115094.1, 362 aa)
  5-amino-1-(5-phospho-beta-D-ribosyl)imidazole + hydrogencarbonate + ATP = 5-carboxyamino-1-(5-phospho-D-ribosyl)imidazole + ADP + phosphate + 2 H(+)
- PurE, Phosphoribosylcarboxyaminoimidazole (NCAIR) mutase (COG0041; EC 5.4.99.18): CRN91_RS03680 (WP_114115095.1, 162 aa)
  5-carboxyamino-1-(5-phospho-D-ribosyl)imidazole + H(+) = 5-amino-1-(5-phospho-D-ribosyl)imidazole-4-carboxylate
- PurC, Phosphoribosylaminoimidazole-succinocarboxamide (SAICAR) synthase (COG0152; EC 6.3.2.6): CRN91_RS01480 (WP_114114689.1, 291 aa)
  5-amino-1-(5-phospho-D-ribosyl)imidazole-4-carboxylate + L-aspartate + ATP = (2S)-2-[5-amino-1-(5-phospho-beta-D-ribosyl)imidazole-4-carboxamido]succinate + ADP + phosphate + 2 H(+)
- PurB, Adenylosuccinate lyase (COG0015; EC 4.3.2.2): CRN91_RS02535 (WP_114114883.1, 454 aa)
  (1) N(6)-(1,2-dicarboxyethyl)-AMP = fumarate + AMP. (2) (2S)-2-[5-amino-1-(5-phospho-beta-D-ribosyl)imidazole-4-carboxamido]succinate = 5-amino-1-(5-phospho-beta-D-ribosyl)imidazole-4-carboxamide + fumarate
- PurH, Phosphoribosylaminoimidazolecarboxamide formyltransferase (AICAR transformylase) (COG0138; EC 2.1.2.3): CRN91_RS02655 (WP_114114903.1, 513 aa)
  (6R)-10-formyltetrahydrofolate + 5-amino-1-(5-phospho-beta-D-ribosyl)imidazole-4-carboxamide = 5-formamido-1-(5-phospho-D-ribosyl)imidazole-4-carboxamide + (6S)-5,6,7,8-tetrahydrofolate
- PurA, Adenylosuccinate synthase (COG0104; EC 6.3.4.4): CRN91_RS06370 (WP_114115601.1, 438 aa)
  IMP + L-aspartate + GTP = N(6)-(1,2-dicarboxyethyl)-AMP + GDP + phosphate + 2 H(+)
- GuaB, IMP dehydrogenase/GMP reductase (COG0516; EC 1.1.1.205): CRN91_RS01795 (WP_114114746.1, 366 aa), CRN91_RS06525 (WP_114115629.1, 486 aa)
  IMP + NAD(+) + H2O = XMP + NADH + H(+)
- GuaA1, GMP synthase, glutamine amidotransferase domain (COG0518; EC 6.3.5.2): CRN91_RS02030 (WP_114114791.1, 237 aa), CRN91_RS03055 (WP_114114975.1, 524 aa), CRN91_RS04665 (WP_254424913.1, 239 aa), CRN91_RS07630 (WP_114115837.1, 237 aa)
  XMP + L-glutamine + ATP + H2O = GMP + L-glutamate + AMP + diphosphate + 2 H(+)
- GuaA2, GMP synthase, PP-ATPase domain/subunit (COG0519; EC 6.3.5.2): CRN91_RS03055 (WP_114114975.1, 524 aa)
  XMP + L-glutamine + ATP + H2O = GMP + L-glutamate + AMP + diphosphate + 2 H(+)
Not found in this genome: PurT (COG0027), PurU (COG0788), PurS (COG1828), PurP (COG1759), PurO (COG3363)
